Nonribosomal peptide structures - Janthinobacterium tructae
KEGG pathway jas01054
Organism: Janthinobacterium tructae (Prokaryotes > Bacteria > Betaproteobacteria > Janthinobacterium)
Derived from the reference map by orthology, which does not show that the pathway is active here.
Class: Metabolism > Metabolism of terpenoids and polyketides

[Genes]
* FJQ89_06380: amino acid racemase [K01779; EC 5.1.1.13]
